Cell cycle organisation > cell cycle control > cyclin-dependent regulation > cyclin-dependent protein kinase complex
Physcomitrium patens, MapMan bin assignment (PLAZA 5.0)

Identifier: 13.1.1.2
Parent bin: Cell cycle organisation > cell cycle control > cyclin-dependent regulation
Child terms with annotated genes: Cell cycle organisation > cell cycle control > cyclin-dependent regulation > cyclin-dependent protein kinase complex > catalytic component CDKA (2); Cell cycle organisation > cell cycle control > cyclin-dependent regulation > cyclin-dependent protein kinase complex > catalytic component CDKB (5); Cell cycle organisation > cell cycle control > cyclin-dependent regulation > cyclin-dependent protein kinase complex > catalytic component CDKC (3); Cell cycle organisation > cell cycle control > cyclin-dependent regulation > cyclin-dependent protein kinase complex > catalytic component CDKD (3); Cell cycle organisation > cell cycle control > cyclin-dependent regulation > cyclin-dependent protein kinase complex > catalytic component CDKE (2); Cell cycle organisation > cell cycle control > cyclin-dependent regulation > cyclin-dependent protein kinase complex > catalytic component CDKF (1); Cell cycle organisation > cell cycle control > cyclin-dependent regulation > cyclin-dependent protein kinase complex > catalytic component CDKG (2); Cell cycle organisation > cell cycle control > cyclin-dependent regulation > cyclin-dependent protein kinase complex > scaffolding component CKS (2)

Cell cycle organisation > cell cycle control > cyclin-dependent regulation > cyclin-dependent protein kinase complex > catalytic component CDKA (2):
- LOC112280217 (cell division control protein 2 homolog)
- LOC112279207 (cell division control protein 2 homolog A)

Cell cycle organisation > cell cycle control > cyclin-dependent regulation > cyclin-dependent protein kinase complex > catalytic component CDKB (5):
LOC112278283, LOC112280581, LOC112288882, LOC112291066, LOC112293788

Cell cycle organisation > cell cycle control > cyclin-dependent regulation > cyclin-dependent protein kinase complex > catalytic component CDKC (3):
LOC112274494, LOC112275127, LOC112295333

Cell cycle organisation > cell cycle control > cyclin-dependent regulation > cyclin-dependent protein kinase complex > catalytic component CDKD (3):
- LOC112290062 (cyclin-dependent kinase D-2)
- LOC112290977 (cyclin-dependent kinase D-1)
- LOC112294932 (cyclin-dependent kinase D-2)

Cell cycle organisation > cell cycle control > cyclin-dependent regulation > cyclin-dependent protein kinase complex > catalytic component CDKE (2):
- LOC112274834 (cyclin-dependent kinase E-1)
- LOC112272823 (cyclin-dependent kinase E-1)

Cell cycle organisation > cell cycle control > cyclin-dependent regulation > cyclin-dependent protein kinase complex > catalytic component CDKF (1):
- LOC112275322 (cyclin-dependent kinase F-1)

Cell cycle organisation > cell cycle control > cyclin-dependent regulation > cyclin-dependent protein kinase complex > catalytic component CDKG (2):
- LOC112288422 (uncharacterized LOC112288422)
- LOC112276656 (uncharacterized LOC112276656)

Cell cycle organisation > cell cycle control > cyclin-dependent regulation > cyclin-dependent protein kinase complex > scaffolding component CKS (2):
LOC112278790, LOC112290982
